EMBL GEMs Verrucosispora maris AB 18 032: Pentose and glucuronate interconversions
Organism: Verrucosispora maris AB 18 032
4 reactions and 4 genes.
The model file names no subsystems; reactions are grouped by the subsystem or pathway that their identifiers have in BiGG, VMH, KEGG or MetaCyc, so a group may be only a fragment of its pathway.

reaction | equation | compartment | EC | gene rule | PMID
Alpha-N-arabinofuranosidase | 2 H2O + Alpha-L-Arabinan (3 subunits) => 3 L-Arabinose | extracellular space | - | WP_081476124.1 | -
Ribitol transport in via proton symporter | H+ [extracellular space] + Ribitol [extracellular space] => H+ [cytosol] + Ribitol [cytosol] | several | - | - | -
Ribitol dehydrogenase | Nicotinamide adenine dinucleotide + Ribitol <=> H+ + Nicotinamide adenine dinucleotide - reduced + D-Ribulose | cytosol | 1.1.1.56 | WP_013734124.1 or WP_081476094.1 | -
RBK Dr | ATP + D-Ribulose => ADP + H+ + D-Ribulose 5-phosphate | cytosol | 2.7.1.16, 2.7.1.47 | WP_013733665.1 | -